Organism: Ancylostoma duodenale. Proteins placed by automatic annotation (unreviewed entries).

Sub-pathway: D-glyceraldehyde 3-phosphate and acetaldehyde from 2-deoxy-alpha-D-ribose 1-phosphate
Step 2 of 2: deoxyribose-phosphate aldolase (EC 4.1.2.4). Genes: ANCDUO_09811 (A0A0C2DBZ7)
  2-deoxy-D-ribose 5-phosphate = D-glyceraldehyde 3-phosphate + acetaldehyde [RHEA:12821]

Pathway: 2-deoxy-D-ribose 1-phosphate degradation (carbohydrate degradation) in Ancylostoma duodenale.
